DNA replication in Marivibrio halodurans

Class: Genetic information processing. Proteins placed by automatic annotation (unreviewed entries).

Member: ribonucleoside-diphosphate reductase (EC 1.17.4.1). Genes: KAJ83_07115 (A0A8J7RXW6), KAJ83_07110 (A0A8J7V0G3)
  a 2'-deoxyribonucleoside 5'-diphosphate + [thioredoxin]-disulfide + H2O = a ribonucleoside 5'-diphosphate + [thioredoxin]-dithiol [RHEA:23252]
